Osmoregulated periplasmic glucan (OPG) biosynthesis in Oharaeibacter diazotrophicus

Class: Glycan metabolism. Proteins placed by automatic annotation (unreviewed entries).

Other members. Genes: EDD54_3838 (A0A4R6R9B6), opgG (EDD54_2868, A0A4R6RDN5)
